EMBL GEMs Deefgea rivuli DSM 18356: Transport, Outer Membrane
Organism: Deefgea rivuli DSM 18356
24 reactions and 7 genes.
The model file names no subsystems; reactions are grouped by the subsystem or pathway that their identifiers have in BiGG, VMH, KEGG or MetaCyc, so a group may be only a fragment of its pathway.

- 1,4-alpha-D-glucan [extracellular space] → 1,4-alpha-D-glucan [periplasm]. 1,4-alpha-D-glucan transport via diffusion (extracellular to periplasm) irreversible (EC 2.4.1.161), no gene assigned.
- 4-Hydroxybenzoate [extracellular space] ⇌ 4-Hydroxybenzoate [periplasm]. 4-Hydroxybenzoate transport (extracellular), encoded by WP_027469645.1.
- Adenosine [extracellular space] ⇌ Adenosine [periplasm]. Adenosine transport via diffusion (extracellular to periplasm), no gene assigned.
- Arsenate [extracellular space] ⇌ Arsenate [periplasm]. Arsenate transporter (extracellular to periplasm), encoded by WP_027469645.1.
- Chromate [extracellular space] ⇌ Chromate [periplasm]. Cromate transport via diffusion (extracellular to periplasm), encoded by WP_027469645.1.
- Deoxyadenosine [extracellular space] ⇌ Deoxyadenosine [periplasm]. Deoxyadenosine transport via diffusion (extracellular to periplasm), no gene assigned.
- Deoxycytidine [extracellular space] ⇌ Deoxycytidine [periplasm]. Deoxycytidine transport via diffusion (extracellular to periplasm), no gene assigned.
- Dodecanoate (n-C12:0) [extracellular space] → Dodecanoate (n-C12:0) [periplasm]. Fatty acid (dodecanoate) transport via facilitated irreversible diffusion (extracellular to periplasm), encoded by WP_027467501.1.
- Fe-enterobactin [extracellular space] + H+ [periplasm] → H+ [cytosol] + Fe-enterobactin [periplasm]. Fe-enterobactin transport via ton system (extracellular), no gene assigned.
- Guanine [extracellular space] ⇌ Guanine [periplasm]. Guanine transport via diffusion (extracellular to periplasm), encoded by WP_027469645.1.
- Hexadecanoate (n-C16:0) [extracellular space] → Hexadecanoate (n-C16:0) [periplasm]. Hexadecanoate transport via facilitated irreversible diffusion (extracellular to periplasm), encoded by WP_027467501.1.
- Hexadecenoate (n-C16:1) [extracellular space] → Hexadecenoate (n-C16:1) [periplasm]. Hexadecenoate transport via facilitated irreversible diffusion (extracellular to periplasm), encoded by WP_027467501.1.
- 4-Hydroxyphenylacetate [extracellular space] ⇌ 4-Hydroxyphenylacetate [periplasm]. 4-hydroxyphenylacetate transport via diffusion (extracellular to periplasm), encoded by WP_035852711.1.
- Inosine [extracellular space] ⇌ Inosine [periplasm]. Inosine transport via diffusion (extracellular to periplasm), no gene assigned.
- KDO(2)-lipid IV(A) [periplasm] → KDO(2)-lipid IV(A) [extracellular space]. KDO(2)-lipid IV A transport via vector (periplasm to extracellular), no gene assigned.
- Octadecanoate (n-C18:0) [extracellular space] → Octadecanoate (n-C18:0) [periplasm]. Octadecanoate transport via facilitated irreversible diffusion (extracellular to periplasm), encoded by WP_027467501.1.
- Octadecenoate (n-C18:1) [extracellular space] → Octadecenoate (n-C18:1) [periplasm]. Octadecenoate (n-C18:1) transport via facilitated irreversible diffusion (extracellular to periplasm), encoded by WP_027467501.1.
- Toluene [extracellular space] ⇌ Toluene [periplasm]. Toluene  outer membrane porin transport, encoded by WP_027469645.1.
- Tetradecanoate (n-C14:0) [extracellular space] → Tetradecanoate (n-C14:0) [periplasm]. Tetradecanoate transport via facilitated irreversible diffusion (extracellular to periplasm), encoded by WP_027467501.1.
- Tetradecenoate (n-C14:1) [extracellular space] → Tetradecenoate (n-C14:1) [periplasm]. Tetradecenoate transport via facilitated irreversible diffusion (extracellular to periplasm), encoded by WP_027467501.1.
- Novobiocin [extracellular space] ⇌ Novobiocin [periplasm]. Novobiocin transport via diffusion (extracellular to periplasm), spontaneous (no gene).
- H+ [periplasm] + Novobiocin [periplasm] → H+ [cytosol] + Novobiocin [extracellular space]. Novobiocin transport via TolC system, encoded by (WP_027467478.1 and WP_027467984.1 and WP_084282713.1) or (WP_027467984.1 and WP_027467985.1 and WP_084282713.1).
- Rifampin [extracellular space] ⇌ Rifampin [periplasm]. Rifampin transport via diffusion (extracellular to periplasm), spontaneous (no gene).
- H+ [periplasm] + Rifampin [periplasm] → H+ [cytosol] + Rifampin [extracellular space]. Rifampin transport via TolC system, encoded by (WP_027467478.1 and WP_027467984.1 and WP_084282713.1) or (WP_027467984.1 and WP_027467985.1 and WP_084282713.1).

Genes: WP_027469645.1, WP_027467501.1, WP_035852711.1, WP_027467478.1, WP_027467984.1, WP_084282713.1, WP_027467985.1